UMP biosynthesis via salvage pathway in Syncephalastrum racemosum

Class: Pyrimidine metabolism. Proteins placed by automatic annotation (unreviewed entries).

Sub-pathway: UMP from uridine
Step 1 of 1: uridine/cytidine kinase (EC 2.7.1.48). Genes: BCR43DRAFT_483316 (A0A1X2HV17)
  uridine + ATP = UMP + ADP + H(+) [RHEA:16825]
  cytidine + ATP = CMP + ADP + H(+) [RHEA:24674]

Not placed at a step:
Other members. Genes: BCR43DRAFT_499393 (A0A1X2H0I3)
